KDO(2)-lipid A biosynthesis in Panacagrimonas perspica

Class: Glycolipid biosynthesis. Proteins placed by automatic annotation (unreviewed entries).

Sub-pathway: KDO(2)-lipid A from CMP-3-deoxy-D-manno-octulosonate and lipid IV(A)
Step 3 of 4: Kdo2-lipid IVA acyltransferase (EC 2.3.1.241). Genes: lpxL (DFR24_4778, A0A4S3JYB7)
  an alpha-Kdo-(2->4)-alpha-Kdo-(2->6)-lipid IVA + a fatty acyl-[ACP] = an alpha-Kdo-(2->4)-alpha-Kdo-(2->6)-(acyl)-lipid IVA + holo-[ACP] [RHEA:69396]

Not placed at a step:
Other members. Genes: acpP (DFR24_0964, A0A4R7PBW8)
